Pathway: Glycine, serine and threonine metabolism - Aerococcus sp. Group 1
KEGG pathway aur00260
Organism: Aerococcus sp. Group 1 (Prokaryotes > Bacteria > Bacilli > Aerococcus)
Genes are placed on KEGG's reference pathway by orthology. The organism may not use every step.
Only part of this genome's gene assignments is listed here.
Class: Metabolism > Amino acid metabolism

Serine is derived from 3-phospho-D-glycerate, an intermediate of glycolysis, and glycine is derived from serine. Threonine is an essential amino acid, which animals cannot synthesize. In bacteria and plants, threonine is derived from aspartate.

Threonine biosynthesis, aspartate => homoserine => threonine (module M00018, complete in this genome):
(1) L-Aspartate => 4-Phospho-L-aspartate. ATP + L-Aspartate <=> ADP + 4-Phospho-L-aspartate (R00480, EC 2.7.2.4). Catalysed by aspartate kinase: HMPREF9243_1224.
(2) 4-Phospho-L-aspartate => L-Aspartate 4-semialdehyde. L-Aspartate 4-semialdehyde + Orthophosphate + NADP+ <=> 4-Phospho-L-aspartate + NADPH + H+ (R02291, EC 1.2.1.11). Catalysed by aspartate-semialdehyde dehydrogenase: asd (HMPREF9243_1572).
(3) L-Aspartate 4-semialdehyde <=> L-Homoserine. L-Homoserine + NAD+ <=> L-Aspartate 4-semialdehyde + NADH + H+ (R01773, EC 1.1.1.3). Catalysed by homoserine dehydrogenase: HMPREF9243_1437. Alternatively: L-Homoserine + NADP+ <=> L-Aspartate 4-semialdehyde + NADPH + H+ (R01775, EC 1.1.1.3). Catalysed by homoserine dehydrogenase: HMPREF9243_1437.
(4) L-Homoserine => O-Phospho-L-homoserine. ATP + L-Homoserine <=> ADP + O-Phospho-L-homoserine (R01771, EC 2.7.1.39). Catalysed by homoserine kinase: thrB (HMPREF9243_1436).
(5) O-Phospho-L-homoserine => L-Threonine. O-Phospho-L-homoserine + H2O <=> L-Threonine + Orthophosphate (R01466, EC 4.2.3.1). Catalysed by threonine synthase: thrC (HMPREF9243_1606).

Serine biosynthesis, glycerate-3P => serine (module M00020, partly present):
(1) 3-Phospho-D-glycerate <=> 3-Phosphonooxypyruvate. 3-Phospho-D-glycerate + NAD+ <=> 3-Phosphonooxypyruvate + NADH + H+ (R01513, EC 1.1.1.95). Catalysed by D-3-phosphoglycerate dehydrogenase / 2-oxoglutarate reductase: pdxB (HMPREF9243_1288).
(2) 3-Phosphonooxypyruvate <=> O-Phospho-L-serine. O-Phospho-L-serine + 2-Oxoglutarate <=> 3-Phosphonooxypyruvate + L-Glutamate (R04173, EC 2.6.1.52). Catalysed by phosphoserine aminotransferase: serC (HMPREF9243_1289).
(3) O-Phospho-L-serine => L-Serine. Reaction R00582.

Further reactions:
- Glycine <=> L-Serine. 5,10-Methylenetetrahydrofolate + Glycine + H2O <=> Tetrahydrofolate + L-Serine (R00945, EC 2.1.2.1). Catalysed by glycine hydroxymethyltransferase: glyA (HMPREF9243_1263).
- Dihydrolipoylprotein => Lipoylprotein. Dihydrolipoylprotein + NAD+ <=> Lipoylprotein + NADH + H+ (R03815, EC 1.8.1.4). Catalysed by dihydrolipoyl dehydrogenase: HMPREF9243_1528, lpdA (HMPREF9243_1600).
- L-Serine => L-Tryptophan. L-Serine + Indoleglycerol phosphate <=> L-Tryptophan + D-Glyceraldehyde 3-phosphate + H2O (R02722, EC 4.2.1.20). Catalysed by tryptophan synthase alpha chain: trpA (HMPREF9243_1890); tryptophan synthase beta chain: trpB (HMPREF9243_0032), trpB (HMPREF9243_1889).
- 2-Phospho-D-glycerate <=> 3-Phospho-D-glycerate (R01518, EC 5.4.2.11). Catalysed by 2,3-bisphosphoglycerate-dependent phosphoglycerate mutase: HMPREF9243_0734, HMPREF9243_0735.

Modules complete in this genome:
- Threonine biosynthesis, aspartate => homoserine => threonine (M00018)
